Lipoprotein biosynthesis (signal peptide cleavage) in Nonomuraea rubra

Class: Protein modification. Proteins placed by automatic annotation (unreviewed entries).

Other members. Genes: lspA (HD593_004760, A0A7X0NUR2), lspA (HD593_007621, A0A7X0U2J6)
